TCA cycle in Geodermatophilaceae bacterium NBWT11

Genome GCA_014218215.1 (Actinomycetota); 11 of 16 orthologous groups present.

- GltA, Citrate synthase (COG0372; EC 2.3.3.16): F1C76_13985 (QNG37546.1, 374 aa), F1C76_14740 (QNG37673.1, 429 aa), F1C76_20140 (QNG38548.1, 307 aa)
  oxaloacetate + acetyl-CoA + H2O = citrate + CoA + H(+)
- AcnA, Aconitase A (COG1048; EC 4.2.1.3): F1C76_00770 (QNG35334.1, 940 aa)
  citrate = D-threo-isocitrate
- Icd, Isocitrate dehydrogenase (COG0538; EC 1.1.1.42): F1C76_05160 (QNG36057.1, 405 aa)
  D-threo-isocitrate + NADP(+) = 2-oxoglutarate + CO2 + NADPH
- LeuB, Isocitrate dehydrogenase (COG0473; EC 1.1.1.42): F1C76_03625 (QNG35801.1, 340 aa)
  D-threo-isocitrate + NADP(+) = 2-oxoglutarate + CO2 + NADPH
- SucA, 2-oxoglutarate dehydrogenase complex, dehydrogenase (E1) component (COG0567; EC 1.2.4.2): F1C76_04165 (QNG35890.1, 1287 aa)
  N(6)-[(R)-lipoyl]-L-lysyl-[protein] + 2-oxoglutarate + H(+) = N(6)-[(R)-S(8)-succinyldihydrolipoyl]-L-lysyl-[protein] + CO2
- SucD, Succinyl-CoA synthetase, alpha subunit (COG0074; EC 6.2.1.5): F1C76_05205 (QNG36064.1, 292 aa), F1C76_10820 (QNG39168.1, 466 aa)
  succinate + ATP + CoA = succinyl-CoA + ADP + phosphate
- SucC, Succinyl-CoA synthetase, beta subunit (COG0045; EC 6.2.1.5): F1C76_05210 (QNG36065.1, 387 aa)
  succinate + ATP + CoA = succinyl-CoA + ADP + phosphate
- SdhA, Succinate dehydrogenase, flavoprotein subunit (COG1053; EC 1.3.5.1): F1C76_15175 (QNG37743.1, 648 aa)
  a quinone + succinate = fumarate + a quinol
- SdhB/FrdB, Succinate dehydrogenase, Fe-S protein subunit (COG0479; EC 1.3.5.1): F1C76_15170 (QNG37742.1, 251 aa)
  a quinone + succinate = fumarate + a quinol
- FumC, Fumarase hydratase, class II (COG0114; EC 4.2.1.2): F1C76_14745 (QNG37674.1, 464 aa)
  (S)-malate = fumarate + H2O
- Mdh, Malate dehydrogenase (COG0039; EC 1.1.1.37): F1C76_05165 (QNG36058.1, 317 aa)
  (S)-malate + NAD(+) = oxaloacetate + NADH + H(+)
Not found in this genome: AcnB (COG1049), IcdM (COG2838), TtdA (COG1951), FumA (COG1838), AllD (COG2055)
